Organism: Nocardia ninae NBRC 108245. Proteins placed by automatic annotation (unreviewed entries).

Member. Genes: NN4_60110 (A0A511MLJ0)
  1,2-di-(9Z-octadecenoyl)-sn-glycero-3-cytidine-5'-diphosphate + 1D-myo-inositol 3-phosphate = 1,2-di-(9Z-octadecenoyl)-sn-glycero-3-phospho-(1D-myo-inositol-3-phosphate) + CMP + H(+) [RHEA:61216]
  a CDP-1,2-diacyl-sn-glycerol + 1D-myo-inositol 3-phosphate = a 1,2-diacyl-sn-glycero-3-phospho-(1D-myo-inositol-3-phosphate) + CMP + H(+) [RHEA:60504]

Pathway: phosphatidylinositol phosphate biosynthesis (phospholipid metabolism) in Nocardia ninae NBRC 108245.
